Threonine and Lysine Metabolism in Thiomicrorhabdus chilensis DSM 12352
Subsystem of EMBL GEMs Thiomicrorhabdus chilensis DSM 12352, a genome-scale metabolic model of Thiomicrorhabdus chilensis DSM 12352. It holds 12 reactions and 13 genes.
The model file names no subsystems; reactions are grouped by the subsystem or pathway that their identifiers have in BiGG, VMH, KEGG or MetaCyc, so a group may be only a fragment of its pathway.

reaction | equation | compartment | EC | gene rule | PMID
ASAD: Aspartate-semialdehyde dehydrogenase | L-Aspartate 4-semialdehyde + NADP+ + Phosphate ⇌ 4-Phospho-L-aspartate + H+ + NADPH | cytosol | 1.2.1.11 | WP_028486903.1 | -
ASPK: Aspartate kinase | L-Aspartate + ATP ⇌ 4-Phospho-L-aspartate + ADP | cytosol | 2.7.2.4 | WP_028486120.1 or WP_028486187.1 | -
ATHRDHr: L-allo-threonine dehydrogenase | L-Allo-threonine + NADP+ ⇌ L-2-Amino-3-oxobutanoate + H+ + NADPH | cytosol | 1.1.1.381 | WP_051347181.1 | -
DHDPS: Dihydrodipicolinate synthase | L-Aspartate 4-semialdehyde + Pyruvate → 2,3-Dihydrodipicolinate + H+ + 2 H2O | cytosol | - | WP_028486352.1 | -
DHDPRy: Dihydrodipicolinate reductase (NADPH) | 2,3-Dihydrodipicolinate + H+ + NADPH → NADP+ + 2,3,4,5-Tetrahydrodipicolinate | cytosol | 1.3.1.26 | WP_038150959.1 | -
THDPS: Tetrahydrodipicolinate succinylase | H2O + Succinyl-CoA + 2,3,4,5-Tetrahydrodipicolinate → CoA + N-Succinyl-2-L-amino-6-oxoheptanedioate | cytosol | 2.3.1.117 | WP_028486239.1 or WP_028486544.1 | -
SDPTA: Succinyldiaminopimelate transaminase | 2-Oxoglutarate + N-Succinyl-LL-2,6-diaminoheptanedioate ⇌ L-Glutamate + N-Succinyl-2-L-amino-6-oxoheptanedioate | cytosol | 2.6.1.17 | - | -
HSK: Homoserine kinase | ATP + L-Homoserine → ADP + H+ + O-Phospho-L-homoserine | cytosol | 2.7.1.39 | WP_028485576.1 | -
THRS: Threonine synthase | H2O + O-Phospho-L-homoserine → Phosphate + L-Threonine | cytosol | 4.2.3.1 | WP_028486581.1 | -
SDPDS: Succinyl-diaminopimelate desuccinylase | H2O + N-Succinyl-LL-2,6-diaminoheptanedioate → LL-2,6-Diaminoheptanedioate + Succinate | cytosol | 3.5.1.18 | WP_028486542.1 | -
DAPE: Diaminopimelate epimerase | LL-2,6-Diaminoheptanedioate ⇌ Meso-2,6-Diaminoheptanedioate | cytosol | 5.1.1.7 | WP_028485965.1 | -
DAPDC: Diaminopimelate decarboxylase | Meso-2,6-Diaminoheptanedioate + H+ → CO2 + L-Lysine | cytosol | 4.1.1.20 | WP_028485855.1 | -

Genes: WP_028486903.1, WP_028486120.1, WP_028486187.1, WP_051347181.1, WP_028485855.1, WP_028485965.1, WP_038150959.1, WP_028486352.1, WP_028485576.1, WP_028486542.1, WP_028486239.1, WP_028486544.1, WP_028486581.1